MapMan bin: Protein homeostasis > ubiquitin-proteasome system > 26S proteasome > 19S regulatory particle > non-ATPase components > regulatory component RPN7
Species: Chara braunii
Database: MapMan bin assignment (PLAZA 5.0)
Identifier: 19.2.5.2.2.6
Parent bin: Protein homeostasis > ubiquitin-proteasome system > 26S proteasome > 19S regulatory particle > non-ATPase components

Genes assigned to this bin (1):
- CBR_g40800
